# Metabolism of xenobiotics by cytochrome P450 - Molossus molossus (Pallas's mastiff bat)
KEGG pathway mmf00980
Organism: Molossus molossus (Pallas's mastiff bat) (Eukaryotes > Animals > Mammals > Chiroptera)
Genes are placed on KEGG's reference pathway by orthology. The organism may not use every step.
Class: Metabolism > Xenobiotics biodegradation and metabolism

Reactions
- Naphthalene => (1S,2R)-Naphthalene 1,2-oxide + (1R,2S)-Naphthalene 1,2-oxide. Naphthalene + NADPH + Oxygen + H+ <=> (1R,2S)-Naphthalene 1,2-oxide + NADP+ + H2O (R07000, EC 1.14.14.1, 1.14.14.-). Catalysed by cytochrome P450 family 1 subfamily A1: 118643668; cytochrome P450 family 1 subfamily A2: 118637248; cytochrome P450 family 2 subfamily E1: 118632687; cytochrome P450 family 2 subfamily S1: 118638916.
- (1R,2S)-Naphthalene 1,2-oxide => (1R)-Hydroxy-(2R)-glutathionyl-1,2-dihydronaphthalene. (1R,2S)-Naphthalene 1,2-oxide + Glutathione <=> (1R)-Hydroxy-(2R)-glutathionyl-1,2-dihydronaphthalene (R07002, EC 2.5.1.18). Catalysed by glutathione S-transferase: 118639987, 118640180, 118640181, 118640182, 118617766, 118621066, 118621176, 118621227, 118621411, 118621930, 118637232, GSTM4 (118637233), GSTM3 (118637243), MGST3 (118637302), MGST1 (118624026), MGST2 (118616000), GSTO1 (118632213), GSTO2 (118632464); prostaglandin-H2 D-isomerase / glutathione transferase: HPGDS (118643101); glutathione S-transferase kappa 1: GSTK1 (118620436); glutathione S-transferase P: GSTP1 (118628907), 118628908.
- (1R,2S)-Naphthalene 1,2-oxide => 1,2-Dihydronaphthalene-1,2-diol. (1R,2S)-Naphthalene 1,2-oxide + H2O <=> 1,2-Dihydronaphthalene-1,2-diol (R07013, EC 3.3.2.9). Catalysed by microsomal epoxide hydrolase: EPHX1 (118640564).
- 1,2-Dihydronaphthalene-1,2-diol => Naphthalene-1,2-diol. 1,2-Dihydronaphthalene-1,2-diol + NADP+ <=> Naphthalene-1,2-diol + NADPH + H+ (R07015, EC 1.3.1.20). Catalysed by dihydrodiol dehydrogenase / D-xylose 1-dehydrogenase (NADP): DHDH (118639275).
- (1S,2R)-Naphthalene 1,2-oxide => (1R)-Glutathionyl-(2R)-hydroxy-1,2-dihydronaphthalene. (1S,2R)-Naphthalene 1,2-oxide + Glutathione <=> (1R)-Glutathionyl-(2R)-hydroxy-1,2-dihydronaphthalene (R07003, EC 2.5.1.18). Catalysed by glutathione S-transferase: 118639987, 118640180, 118640181, 118640182, 118617766, 118621066, 118621176, 118621227, 118621411, 118621930, 118637232, GSTM4, GSTM3, MGST3, MGST1, MGST2, GSTO1, GSTO2; prostaglandin-H2 D-isomerase / glutathione transferase: HPGDS; glutathione S-transferase kappa 1: GSTK1; glutathione S-transferase P: GSTP1, 118628908.
- (1S,2R)-Naphthalene 1,2-oxide => (1S)-Hydroxy-(2S)-glutathionyl-1,2-dihydronaphthalene. (1S,2R)-Naphthalene 1,2-oxide + Glutathione <=> (1S)-Hydroxy-(2S)-glutathionyl-1,2-dihydronaphthalene (R07004, EC 2.5.1.18). Catalysed by glutathione S-transferase: 118639987, 118640180, 118640181, 118640182, 118617766, 118621066, 118621176, 118621227, 118621411, 118621930, 118637232, GSTM4, GSTM3, MGST3, MGST1, MGST2, GSTO1, GSTO2; prostaglandin-H2 D-isomerase / glutathione transferase: HPGDS; glutathione S-transferase kappa 1: GSTK1; glutathione S-transferase P: GSTP1, 118628908.
- (1S,2R)-Naphthalene 1,2-oxide => 1,2-Dihydronaphthalene-1,2-diol. (1S,2R)-Naphthalene 1,2-oxide + H2O <=> 1,2-Dihydronaphthalene-1,2-diol (R07014, EC 3.3.2.9). Catalysed by microsomal epoxide hydrolase: EPHX1.
- Naphthalene => (1S,2R)-Naphthalene 1,2-oxide + (1R,2S)-Naphthalene 1,2-oxide. Naphthalene + NADPH + Oxygen + H+ <=> (1S,2R)-Naphthalene 1,2-oxide + NADP+ + H2O (R07001, EC 1.14.14.1, 1.14.14.-). Catalysed by cytochrome P450 family 1 subfamily A1: 118643668; cytochrome P450 family 1 subfamily A2: 118637248; cytochrome P450 family 2 subfamily E1: 118632687; cytochrome P450 family 2 subfamily S1: 118638916.
- 1-Nitronaphthalene => 1-Nitronaphthalene-5,6-oxide + 1-Nitronaphthalene-7,8-oxide. 1-Nitronaphthalene + NADPH + Oxygen + H+ <=> 1-Nitronaphthalene-7,8-oxide + NADP+ + H2O (R07021, EC 1.14.14.1, 1.14.14.-). Catalysed by cytochrome P450 family 1 subfamily A1: 118643668; cytochrome P450 family 1 subfamily A2: 118637248; cytochrome P450 family 2 subfamily E1: 118632687.
- 1-Nitronaphthalene-7,8-oxide => 1-Nitro-7-hydroxy-8-glutathionyl-7,8-dihydronaphthalene. 1-Nitronaphthalene-7,8-oxide + Glutathione <=> 1-Nitro-7-hydroxy-8-glutathionyl-7,8-dihydronaphthalene (R07023, EC 2.5.1.18). Catalysed by glutathione S-transferase: 118639987, 118640180, 118640181, 118640182, 118617766, 118621066, 118621176, 118621227, 118621411, 118621930, 118637232, GSTM4, GSTM3, MGST3, MGST1, MGST2, GSTO1, GSTO2; prostaglandin-H2 D-isomerase / glutathione transferase: HPGDS; glutathione S-transferase kappa 1: GSTK1; glutathione S-transferase P: GSTP1, 118628908.
- 1-Nitronaphthalene-7,8-oxide => 1-Nitro-7-glutathionyl-8-hydroxy-7,8-dihydronaphthalene. 1-Nitronaphthalene-7,8-oxide + Glutathione <=> 1-Nitro-7-glutathionyl-8-hydroxy-7,8-dihydronaphthalene (R07024, EC 2.5.1.18). Catalysed by glutathione S-transferase: 118639987, 118640180, 118640181, 118640182, 118617766, 118621066, 118621176, 118621227, 118621411, 118621930, 118637232, GSTM4, GSTM3, MGST3, MGST1, MGST2, GSTO1, GSTO2; prostaglandin-H2 D-isomerase / glutathione transferase: HPGDS; glutathione S-transferase kappa 1: GSTK1; glutathione S-transferase P: GSTP1, 118628908.
- 1-Nitronaphthalene-5,6-oxide => 1-Nitro-5-hydroxy-6-glutathionyl-5,6-dihydronaphthalene. 1-Nitronaphthalene-5,6-oxide + Glutathione <=> 1-Nitro-5-hydroxy-6-glutathionyl-5,6-dihydronaphthalene (R07025, EC 2.5.1.18). Catalysed by glutathione S-transferase: 118639987, 118640180, 118640181, 118640182, 118617766, 118621066, 118621176, 118621227, 118621411, 118621930, 118637232, GSTM4, GSTM3, MGST3, MGST1, MGST2, GSTO1, GSTO2; prostaglandin-H2 D-isomerase / glutathione transferase: HPGDS; glutathione S-transferase kappa 1: GSTK1; glutathione S-transferase P: GSTP1, 118628908.
- 1-Nitronaphthalene-5,6-oxide => 1-Nitro-5-glutathionyl-6-hydroxy-5,6-dihydronaphthalene. 1-Nitronaphthalene-5,6-oxide + Glutathione <=> 1-Nitro-5-glutathionyl-6-hydroxy-5,6-dihydronaphthalene (R07026, EC 2.5.1.18). Catalysed by glutathione S-transferase: 118639987, 118640180, 118640181, 118640182, 118617766, 118621066, 118621176, 118621227, 118621411, 118621930, 118637232, GSTM4, GSTM3, MGST3, MGST1, MGST2, GSTO1, GSTO2; prostaglandin-H2 D-isomerase / glutathione transferase: HPGDS; glutathione S-transferase kappa 1: GSTK1; glutathione S-transferase P: GSTP1, 118628908.
- 1-Nitronaphthalene-5,6-oxide => 1-Nitro-5,6-dihydroxy-dihydronaphthalene. 1-Nitronaphthalene-5,6-oxide + H2O <=> 1-Nitro-5,6-dihydroxy-dihydronaphthalene (R07027, EC 3.3.2.9). Catalysed by microsomal epoxide hydrolase: EPHX1.
- 1-Nitronaphthalene => 1-Nitronaphthalene-5,6-oxide + 1-Nitronaphthalene-7,8-oxide. 1-Nitronaphthalene + NADPH + Oxygen + H+ <=> 1-Nitronaphthalene-5,6-oxide + NADP+ + H2O (R07022, EC 1.14.14.1, 1.14.14.-). Catalysed by cytochrome P450 family 1 subfamily A1: 118643668; cytochrome P450 family 1 subfamily A2: 118637248; cytochrome P450 family 2 subfamily E1: 118632687.
- Bromobenzene => Bromobenzene-3,4-oxide. Bromobenzene + NADPH + Oxygen + H+ <=> Bromobenzene-3,4-oxide + NADP+ + H2O (R07066, EC 1.14.14.-). Catalysed by cytochrome P450 family 2 subfamily E1: 118632687.
- Bromobenzene-3,4-oxide => 3,4-Dihydro-3-hydroxy-4-S-glutathionyl bromobenzene. Bromobenzene-3,4-oxide + Glutathione <=> 3,4-Dihydro-3-hydroxy-4-S-glutathionyl bromobenzene (R07069, EC 2.5.1.18). Catalysed by glutathione S-transferase: 118639987, 118640180, 118640181, 118640182, 118617766, 118621066, 118621176, 118621227, 118621411, 118621930, 118637232, GSTM4, GSTM3, MGST3, MGST1, MGST2, GSTO1, GSTO2; prostaglandin-H2 D-isomerase / glutathione transferase: HPGDS; glutathione S-transferase kappa 1: GSTK1; glutathione S-transferase P: GSTP1, 118628908.
- Bromobenzene-3,4-oxide => Bromobenzene-3,4-dihydrodiol. Bromobenzene-3,4-oxide + H2O <=> Bromobenzene-3,4-dihydrodiol (R07071, EC 3.3.2.9). Catalysed by microsomal epoxide hydrolase: EPHX1.
- 4-Bromophenol => 4-Bromophenol-2,3-epoxide. 4-Bromophenol + NADPH + Oxygen + H+ <=> 4-Bromophenol-2,3-epoxide + NADP+ + H2O (R07075, EC 1.14.14.-). Catalysed by cytochrome P450 family 2 subfamily E1: 118632687.
- Bromobenzene => Bromobenzene-2,3-oxide. Bromobenzene + NADPH + Oxygen + H+ <=> Bromobenzene-2,3-oxide + NADP+ + H2O (R07068, EC 1.14.14.-). Catalysed by cytochrome P450 family 2 subfamily E1: 118632687.
- Bromobenzene-2,3-oxide => 2,3-Dihydro-2-S-glutathionyl-3-hydroxy bromobenzene. Bromobenzene-2,3-oxide + Glutathione <=> 2,3-Dihydro-2-S-glutathionyl-3-hydroxy bromobenzene (R07070, EC 2.5.1.18). Catalysed by glutathione S-transferase: 118639987, 118640180, 118640181, 118640182, 118617766, 118621066, 118621176, 118621227, 118621411, 118621930, 118637232, GSTM4, GSTM3, MGST3, MGST1, MGST2, GSTO1, GSTO2; prostaglandin-H2 D-isomerase / glutathione transferase: HPGDS; glutathione S-transferase kappa 1: GSTK1; glutathione S-transferase P: GSTP1, 118628908.
- Bromobenzene-2,3-oxide => Bromobenzene-2,3-dihydrodiol. Bromobenzene-2,3-oxide + H2O <=> Bromobenzene-2,3-dihydrodiol (R07072, EC 3.3.2.9). Catalysed by microsomal epoxide hydrolase: EPHX1.
- Benzo[a]pyrene => Benzo[a]pyrene-4,5-oxide + Benzo[a]pyrene-9,10-oxide + Benzo[a]pyrene-7,8-oxide. Benzo[a]pyrene + NADPH + Oxygen + H+ <=> Benzo[a]pyrene-9,10-oxide + NADP+ + H2O (R07079, EC 1.14.14.1). Catalysed by cytochrome P450 family 1 subfamily A1: 118643668; cytochrome P450 family 1 subfamily B1: 118631254.
- Benzo[a]pyrene-7,8-oxide => Benzo[a]pyrene-7,8-dihydrodiol. Benzo[a]pyrene-7,8-oxide + H2O <=> Benzo[a]pyrene-7,8-dihydrodiol (R07082, EC 3.3.2.9). Catalysed by microsomal epoxide hydrolase: EPHX1.
- Benzo[a]pyrene-7,8-dihydrodiol => 7,8-Dihydro-7-hydroxy-8-S-glutathionyl-benzo[a]pyrene. Benzo[a]pyrene-7,8-dihydrodiol + Glutathione <=> 7,8-Dihydro-7-hydroxy-8-S-glutathionyl-benzo[a]pyrene + H2O (R07084, EC 2.5.1.18). Catalysed by glutathione S-transferase: 118639987, 118640180, 118640181, 118640182, 118617766, 118621066, 118621176, 118621227, 118621411, 118621930, 118637232, GSTM4, GSTM3, MGST3, MGST1, MGST2, GSTO1, GSTO2; prostaglandin-H2 D-isomerase / glutathione transferase: HPGDS; glutathione S-transferase kappa 1: GSTK1; glutathione S-transferase P: GSTP1, 118628908.
- Benzo[a]pyrene-7,8-dihydrodiol => Benzo[a]pyrene-7,8-dihydrodiol-9,10-oxide. Benzo[a]pyrene-7,8-dihydrodiol + NADPH + Oxygen + H+ <=> Benzo[a]pyrene-7,8-dihydrodiol-9,10-oxide + NADP+ + H2O (R07085, EC 1.14.14.1). Catalysed by cytochrome P450 family 1 subfamily A1: 118643668; cytochrome P450 family 1 subfamily B1: 118631254.
- 9-Hydroxybenzo[a]pyrene => 9-Hydroxybenzo[a]pyrene-4,5-oxide. 9-Hydroxybenzo[a]pyrene + NADPH + Oxygen + H+ <=> 9-Hydroxybenzo[a]pyrene-4,5-oxide + NADP+ + H2O (R07087, EC 1.14.14.1). Catalysed by cytochrome P450 family 1 subfamily A1: 118643668; cytochrome P450 family 1 subfamily B1: 118631254.
- Benzo[a]pyrene-4,5-oxide => 4,5-Dihydro-4-hydroxy-5-S-glutathionyl-benzo[a]pyrene. Benzo[a]pyrene-4,5-oxide + Glutathione <=> 4,5-Dihydro-4-hydroxy-5-S-glutathionyl-benzo[a]pyrene (R07083, EC 2.5.1.18). Catalysed by glutathione S-transferase: 118639987, 118640180, 118640181, 118640182, 118617766, 118621066, 118621176, 118621227, 118621411, 118621930, 118637232, GSTM4, GSTM3, MGST3, MGST1, MGST2, GSTO1, GSTO2; prostaglandin-H2 D-isomerase / glutathione transferase: HPGDS; glutathione S-transferase kappa 1: GSTK1; glutathione S-transferase P: GSTP1, 118628908.
- Benzo[a]pyrene => Benzo[a]pyrene-4,5-oxide + Benzo[a]pyrene-9,10-oxide + Benzo[a]pyrene-7,8-oxide. Benzo[a]pyrene + NADPH + Oxygen + H+ <=> Benzo[a]pyrene-7,8-oxide + NADP+ + H2O (R07080, EC 1.14.14.1). Catalysed by cytochrome P450 family 1 subfamily A1: 118643668; cytochrome P450 family 1 subfamily B1: 118631254.
- Benzo[a]pyrene => Benzo[a]pyrene-4,5-oxide + Benzo[a]pyrene-9,10-oxide + Benzo[a]pyrene-7,8-oxide. Benzo[a]pyrene + NADPH + Oxygen + H+ <=> Benzo[a]pyrene-4,5-oxide + NADP+ + H2O (R07081, EC 1.14.14.1). Catalysed by cytochrome P450 family 1 subfamily A1: 118643668; cytochrome P450 family 1 subfamily B1: 118631254.
- 1,1-Dichloroethylene => 2,2-Dichloroacetaldehyde. 1,1-Dichloroethylene + NADPH + Oxygen + H+ <=> 2,2-Dichloroacetaldehyde + NADP+ + H2O (R07088, EC 1.14.14.-). Catalysed by cytochrome P450 family 2 subfamily E1: 118632687.
- 2,2-Dichloroacetaldehyde => S-(2,2-Dichloro-1-hydroxy)ethyl glutathione. 2,2-Dichloroacetaldehyde + Glutathione <=> S-(2,2-Dichloro-1-hydroxy)ethyl glutathione (R07091, EC 2.5.1.18). Catalysed by glutathione S-transferase: 118639987, 118640180, 118640181, 118640182, 118617766, 118621066, 118621176, 118621227, 118621411, 118621930, 118637232, GSTM4, GSTM3, MGST3, MGST1, MGST2, GSTO1, GSTO2; prostaglandin-H2 D-isomerase / glutathione transferase: HPGDS; glutathione S-transferase kappa 1: GSTK1; glutathione S-transferase P: GSTP1, 118628908.
- 1,1-Dichloroethylene => 1,1-Dichloroethylene epoxide. 1,1-Dichloroethylene + NADPH + Oxygen + H+ <=> 1,1-Dichloroethylene epoxide + NADP+ + H2O (R07089, EC 1.14.14.-). Catalysed by cytochrome P450 family 2 subfamily E1: 118632687.
- 1,1-Dichloroethylene epoxide => 2-(S-Glutathionyl)acetyl chloride. 1,1-Dichloroethylene epoxide + Glutathione <=> 2-(S-Glutathionyl)acetyl chloride + Hydrochloric acid (R07092, EC 2.5.1.18). Catalysed by glutathione S-transferase: 118639987, 118640180, 118640181, 118640182, 118617766, 118621066, 118621176, 118621227, 118621411, 118621930, 118637232, GSTM4, GSTM3, MGST3, MGST1, MGST2, GSTO1, GSTO2; prostaglandin-H2 D-isomerase / glutathione transferase: HPGDS; glutathione S-transferase kappa 1: GSTK1; glutathione S-transferase P: GSTP1, 118628908.
- 2-(S-Glutathionyl)acetyl chloride => 2-(S-Glutathionyl)acetyl glutathione. 2-(S-Glutathionyl)acetyl chloride + Glutathione <=> 2-(S-Glutathionyl)acetyl glutathione + Hydrochloric acid (R07094, EC 2.5.1.18). Catalysed by glutathione S-transferase: 118639987, 118640180, 118640181, 118640182, 118617766, 118621066, 118621176, 118621227, 118621411, 118621930, 118637232, GSTM4, GSTM3, MGST3, MGST1, MGST2, GSTO1, GSTO2; prostaglandin-H2 D-isomerase / glutathione transferase: HPGDS; glutathione S-transferase kappa 1: GSTK1; glutathione S-transferase P: GSTP1, 118628908.
- 1,1-Dichloroethylene => Chloroacetyl chloride. 1,1-Dichloroethylene + NADPH + Oxygen + H+ <=> Chloroacetyl chloride + NADP+ + H2O (R07090, EC 1.14.14.-). Catalysed by cytochrome P450 family 2 subfamily E1: 118632687.
- Chloroacetyl chloride => S-(2-Chloroacetyl)glutathione. Chloroacetyl chloride + Glutathione <=> S-(2-Chloroacetyl)glutathione + Hydrochloric acid (R07093, EC 2.5.1.18). Catalysed by glutathione S-transferase: 118639987, 118640180, 118640181, 118640182, 118617766, 118621066, 118621176, 118621227, 118621411, 118621930, 118637232, GSTM4, GSTM3, MGST3, MGST1, MGST2, GSTO1, GSTO2; prostaglandin-H2 D-isomerase / glutathione transferase: HPGDS; glutathione S-transferase kappa 1: GSTK1; glutathione S-transferase P: GSTP1, 118628908.
- Trichloroethene => TCE epoxide. Trichloroethene + NADPH + Oxygen + H+ <=> TCE epoxide + NADP+ + H2O (R07098, EC 1.14.14.1, 1.14.14.-). Catalysed by cytochrome P450 family 1 subfamily A1: 118643668; cytochrome P450 family 1 subfamily A2: 118637248; cytochrome P450 family 2 subfamily E1: 118632687.
- Trichloroethene <=> Chloral. Trichloroethene + NADPH + Oxygen + H+ <=> Chloral + NADP+ + H2O (R07099, EC 1.14.14.1, 1.14.14.-). Catalysed by cytochrome P450 family 1 subfamily A1: 118643668; cytochrome P450 family 1 subfamily A2: 118637248; cytochrome P450 family 2 subfamily E1: 118632687.
- Chloral hydrate => Trichloroacetate. Chloral hydrate + NAD+ <=> Trichloroacetate + NADH + H+ (R07104, EC 1.2.1.5). Catalysed by aldehyde dehydrogenase (NAD(P)+): ALDH3A1 (118641264), ALDH3B1 (118627658), 118628027.
- Chloral hydrate => Trichloroethanol. Chloral hydrate + NADH + H+ <=> Trichloroethanol + NAD+ + H2O (R07105, EC 1.1.1.1). Catalysed by S-(hydroxymethyl)glutathione dehydrogenase / alcohol dehydrogenase: 118636554; alcohol dehydrogenase 1/7: 118626106, 118638633; alcohol dehydrogenase 6: ADH6 (118628872); alcohol dehydrogenase 4: 118629548, 118630665.
- Trichloroethanol <=> Trichloroethanol glucuronide. Trichloroethanol + UDP-glucuronate <=> Trichloroethanol glucuronide + UDP (R07106, EC 2.4.1.17). Catalysed by glucuronosyltransferase: 118625531, 118633032, 118628744, 118628755, 118628783, 118625067, 118625158, 118625301.
- Trichloroethanol => Trichloroacetate. Trichloroethanol + 2 NADPH + 2 Oxygen + 2 H+ <=> Trichloroacetate + 2 NADP+ + 3 H2O (R07107, EC 1.14.14.-). Catalysed by cytochrome P450 family 2 subfamily E1: 118632687.
- Trichloroethene => S-(1,2-Dichlorovinyl)glutathione. Trichloroethene + Glutathione <=> S-(1,2-Dichlorovinyl)glutathione + Hydrochloric acid (R07100, EC 2.5.1.18). Catalysed by glutathione S-transferase: 118639987, 118640180, 118640181, 118640182, 118617766, 118621066, 118621176, 118621227, 118621411, 118621930, 118637232, GSTM4, GSTM3, MGST3, MGST1, MGST2, GSTO1, GSTO2; prostaglandin-H2 D-isomerase / glutathione transferase: HPGDS; glutathione S-transferase kappa 1: GSTK1; glutathione S-transferase P: GSTP1, 118628908.
- 1,2-Dibromoethane => 2-Bromoacetaldehyde. 1,2-Dibromoethane + NADPH + Oxygen + H+ <=> 2-Bromoacetaldehyde + NADP+ + H2O + Hydrobromic acid (R07112, EC 1.14.14.-). Catalysed by cytochrome P450 family 2 subfamily E1: 118632687.
- 2-Bromoacetaldehyde => S-(Formylmethyl)glutathione. 2-Bromoacetaldehyde + Glutathione <=> S-(Formylmethyl)glutathione + Hydrobromic acid (R07116, EC 2.5.1.18). Catalysed by glutathione S-transferase: 118639987, 118640180, 118640181, 118640182, 118617766, 118621066, 118621176, 118621227, 118621411, 118621930, 118637232, GSTM4, GSTM3, MGST3, MGST1, MGST2, GSTO1, GSTO2; prostaglandin-H2 D-isomerase / glutathione transferase: HPGDS; glutathione S-transferase kappa 1: GSTK1; glutathione S-transferase P: GSTP1, 118628908.
- 1,2-Dibromoethane => Glutathione episulfonium ion. 1,2-Dibromoethane + Glutathione + H+ <=> Glutathione episulfonium ion + 2 Hydrobromic acid (R07113, EC 2.5.1.18). Catalysed by glutathione S-transferase: 118639987, 118640180, 118640181, 118640182, 118617766, 118621066, 118621176, 118621227, 118621411, 118621930, 118637232, GSTM4, GSTM3, MGST3, MGST1, MGST2, GSTO1, GSTO2; prostaglandin-H2 D-isomerase / glutathione transferase: HPGDS; glutathione S-transferase kappa 1: GSTK1; glutathione S-transferase P: GSTP1, 118628908.
- Aflatoxin B1 => Aflatoxin M1. Aflatoxin B1 + Oxygen + NADPH + H+ <=> Aflatoxin M1 + H2O + NADP+ (R09405, EC 1.14.14.1). Catalysed by cytochrome P450 family 1 subfamily A2: 118637248.
- Aflatoxin B1 => Aflatoxin B1-endo-8,9-epoxide. Aflatoxin B1 + Oxygen + NADPH + H+ <=> Aflatoxin B1-endo-8,9-epoxide + H2O + NADP+ (R09407, EC 1.14.14.1). Catalysed by cytochrome P450 family 1 subfamily A2: 118637248.
- Aflatoxin B1 => Aflatoxin B1-exo-8,9-epoxide. Aflatoxin B1 + Oxygen + NADPH + H+ <=> Aflatoxin B1-exo-8,9-epoxide + H2O + NADP+ (R09408, EC 1.14.14.1). Catalysed by cytochrome P450 family 1 subfamily A2: 118637248.
- Aflatoxin B1-exo-8,9-epoxide => Aflatoxin B1exo-8,9-epoxide-GSH. Aflatoxin B1-exo-8,9-epoxide + Glutathione <=> Aflatoxin B1exo-8,9-epoxide-GSH (R09409, EC 2.5.1.18). Catalysed by glutathione S-transferase: 118639987, 118640180, 118640181, 118640182, 118617766, 118621066, 118621176, 118621227, 118621411, 118621930, 118637232, GSTM4, GSTM3, MGST3, MGST1, MGST2, GSTO1, GSTO2; prostaglandin-H2 D-isomerase / glutathione transferase: HPGDS; glutathione S-transferase kappa 1: GSTK1; glutathione S-transferase P: GSTP1, 118628908.
- Aflatoxin B1-exo-8,9-epoxide => Aflatoxin B1 diol. Aflatoxin B1-exo-8,9-epoxide + H2O <=> Aflatoxin B1 diol (R09410, EC 3.3.2.9). Catalysed by microsomal epoxide hydrolase: EPHX1.
- Aflatoxin B1 dialdehyde <=> 1,2,3,4-Tetrahydro-alpha,7-dihydroxy-beta-(hydroxymethyl)-9-methoxy-3,4-dioxocyclopenta[c][1]benzopyran-6-propanal (R09412). Catalysed by aflatoxin B1 aldehyde reductase: 118626047.
- 1,2,3,4-Tetrahydro-alpha,7-dihydroxy-beta-(hydroxymethyl)-9-methoxy-3,4-dioxocyclopenta[c][1]benzopyran-6-propanal <=> 6-[2,3-Dihydroxy-1-(hydroxymethyl)propyl]-1,2-dihydro-7-hydroxy-9-methoxy-cyclopenta[c][1]benzopyran-3,4-dione (R09414). Catalysed by aflatoxin B1 aldehyde reductase: 118626047.
- Aflatoxin B1 dialdehyde <=> alpha-(1,2-Dihydroxyethyl)-1,2,3,4-tetrahydro-7-hydroxy-9-methoxy-3,4-dioxocyclopenta[c][1]benzopyran-6-acetaldehyde (R09413). Catalysed by aflatoxin B1 aldehyde reductase: 118626047.
- alpha-(1,2-Dihydroxyethyl)-1,2,3,4-tetrahydro-7-hydroxy-9-methoxy-3,4-dioxocyclopenta[c][1]benzopyran-6-acetaldehyde <=> 6-[2,3-Dihydroxy-1-(hydroxymethyl)propyl]-1,2-dihydro-7-hydroxy-9-methoxy-cyclopenta[c][1]benzopyran-3,4-dione (R09415). Catalysed by aflatoxin B1 aldehyde reductase: 118626047.
- 7,12-Dimethylbenz[a]anthracene => 1a,11b-Dihydro-4,9-dimethylbenz[a]anthra[3,4-b]oxirene. 7,12-Dimethylbenz[a]anthracene + Oxygen + NADPH + H+ <=> 1a,11b-Dihydro-4,9-dimethylbenz[a]anthra[3,4-b]oxirene + H2O + NADP+ (R09416, EC 1.14.14.1). Catalysed by cytochrome P450 family 1 subfamily B1: 118631254.
- 1a,11b-Dihydro-4,9-dimethylbenz[a]anthra[3,4-b]oxirene => trans-3,4-Dihydro-3,4-dihydroxy-7,12-dimethylbenz[a]anthracene. 1a,11b-Dihydro-4,9-dimethylbenz[a]anthra[3,4-b]oxirene + H2O <=> trans-3,4-Dihydro-3,4-dihydroxy-7,12-dimethylbenz[a]anthracene (R09417, EC 3.3.2.9). Catalysed by microsomal epoxide hydrolase: EPHX1.
- trans-3,4-Dihydro-3,4-dihydroxy-7,12-dimethylbenz[a]anthracene => (1aalpha,2beta,3alpha,11calpha)-1a,2,3,11c-Tetrahydro-6,11-dimethylbenzo[6,7]phenanthro[3,4-b]oxirene-2,3-diol. trans-3,4-Dihydro-3,4-dihydroxy-7,12-dimethylbenz[a]anthracene + Oxygen + NADPH + H+ <=> (1aalpha,2beta,3alpha,11calpha)-1a,2,3,11c-Tetrahydro-6,11-dimethylbenzo[6,7]phenanthro[3,4-b]oxirene-2,3-diol + H2O + NADP+ (R09418, EC 1.14.14.1). Catalysed by cytochrome P450 family 1 subfamily A1: 118643668; cytochrome P450 family 1 subfamily B1: 118631254.
- 4-(N-Nitrosomethylamino)-1-(3-pyridyl)-1-butanone => 4-(Methylnitrosamino)-1-(3-pyridyl)-1-butanol. 4-(N-Nitrosomethylamino)-1-(3-pyridyl)-1-butanone + NADPH + H+ <=> 4-(Methylnitrosamino)-1-(3-pyridyl)-1-butanol + NADP+ (R09420, EC 1.1.1.146, 1.1.1.184). Catalysed by carbonyl reductase 1: 118617249; carbonyl reductase 2: 118634006; carbonyl reductase 3: CBR3 (118617378); corticosteroid 11-beta-dehydrogenase isozyme 1: HSD11B1 (118637041), HSD11B1L (118644010).
- Links 4-(Methylnitrosamino)-1-(3-pyridyl)-1-butanol and 4-(Methylnitrosamino)-1-(3-pyridyl)-1-butanol glucuronide. 4-(Methylnitrosamino)-1-(3-pyridyl)-1-butanol + UDP-glucuronate <=> 4-(Methylnitrosamino)-1-(3-pyridyl)-1-butanol glucuronide + UDP (R09426, EC 2.4.1.17). Catalysed by glucuronosyltransferase: 118625531, 118633032, 118628744, 118628755, 118628783, 118625067, 118625158, 118625301.
- Links 4-(Methylnitrosamino)-1-(3-pyridyl)-1-butanol and NNAL-N-glucuronide. 4-(Methylnitrosamino)-1-(3-pyridyl)-1-butanol + UDP-glucuronate <=> NNAL-N-glucuronide + UDP (R09427, EC 2.4.1.17). Catalysed by glucuronosyltransferase: 118625531, 118633032, 118628744, 118628755, 118628783, 118625067, 118625158, 118625301.
- 4-(N-Nitrosomethylamino)-1-(3-pyridyl)-1-butanone => 4-[(Hydroxymethyl)nitrosoamino]-1-(3-pyridinyl)-1-butanone. 4-(N-Nitrosomethylamino)-1-(3-pyridyl)-1-butanone + Oxygen + NADPH + H+ <=> 4-[(Hydroxymethyl)nitrosoamino]-1-(3-pyridinyl)-1-butanone + H2O + NADP+ (R09421, EC 1.14.14.-). Catalysed by cytochrome P450 family 2 subfamily E1: 118632687.
- 4-(N-Nitrosomethylamino)-1-(3-pyridyl)-1-butanone => 4-Hydroxy-4-(methylnitrosoamino)-1-(3-pyridinyl)-1-butanone. 4-(N-Nitrosomethylamino)-1-(3-pyridyl)-1-butanone + Oxygen + NADPH + H+ <=> 4-Hydroxy-4-(methylnitrosoamino)-1-(3-pyridinyl)-1-butanone + H2O + NADP+ (R09423, EC 1.14.14.1). Catalysed by cytochrome P450 family 1 subfamily A1: 118643668.
- 7,12-Dimethylbenz[a]anthracene => 7,12-Dimethylbenz[a]anthracene 5,6-oxide. 7,12-Dimethylbenz[a]anthracene + Oxygen + NADPH + H+ <=> 7,12-Dimethylbenz[a]anthracene 5,6-oxide + H2O + NADP+ (R09442, EC 1.14.14.1). Catalysed by cytochrome P450 family 1 subfamily A1: 118643668; cytochrome P450 family 1 subfamily B1: 118631254.
- 7,12-Dimethylbenz[a]anthracene 5,6-oxide => trans-5,6-Dihydro-5,6-dihydroxy-7,12-dimethylbenz[a]anthracene. 7,12-Dimethylbenz[a]anthracene 5,6-oxide + H2O <=> trans-5,6-Dihydro-5,6-dihydroxy-7,12-dimethylbenz[a]anthracene (R09443, EC 3.3.2.9). Catalysed by microsomal epoxide hydrolase: EPHX1.
